DTTP biosynthesis in Allobrachymonas denitrificans DSM 15123

Class: Pyrimidine metabolism. Proteins placed by automatic annotation (unreviewed entries).

Member: thymidylate synthase (EC 2.1.1.45). Genes: thyA (SAMN02745977_02077, A0A1H8JJJ8)
  dUMP + (6R)-5,10-methylene-5,6,7,8-tetrahydrofolate = 7,8-dihydrofolate + dTMP [RHEA:12104]
